UMP biosynthesis via salvage pathway in Halorubrum sodomense

Class: Pyrimidine metabolism. Proteins placed by automatic annotation (unreviewed entries).

Sub-pathway: UMP from uracil
Step 1 of 1: uracil phosphoribosyltransferase (EC 2.4.2.9). Genes: upp (SAMN04487937_0068, A0A1I6FJY7)
  UMP + diphosphate = 5-phospho-alpha-D-ribose 1-diphosphate + uracil [RHEA:13017]

Sub-pathway: UMP from uridine
Step 1 of 1: uridine/cytidine kinase (EC 2.7.1.48). Genes: udk (SAMN04487937_2955, A0A1I6HXK4)
  cytidine + ATP = CMP + ADP + H(+) [RHEA:24674]
  uridine + ATP = UMP + ADP + H(+) [RHEA:16825]
